A KEGG organism pathway
Organism: Agelaius tricolor (tricolored blackbird) (Eukaryotes > Animals > Birds > Passeriformes)
Projected from a reference pathway through KEGG orthologs, so not all of it need apply to this organism.
Only part of this genome's gene assignments is listed here.

## Reaction sequence 1 (genes listed for only part of it)
Step 1: UDP-N-acetyl-alpha-D-glucosamine => N-Acetyl-D-mannosamine. UDP-N-acetyl-alpha-D-glucosamine + H2O <=> N-Acetyl-D-mannosamine + UDP (R00414, EC 3.2.1.183). Catalysed by bifunctional UDP-N-acetylglucosamine 2-epimerase / N-acetylmannosamine kinase: GNE (139588869).
Step 2: N-Acetyl-D-mannosamine => N-Acetyl-D-mannosamine 6-phosphate. ATP + N-Acetyl-D-mannosamine <=> ADP + N-Acetyl-D-mannosamine 6-phosphate (R02705, EC 2.7.1.60). Catalysed by bifunctional UDP-N-acetylglucosamine 2-epimerase / N-acetylmannosamine kinase: GNE.
Step 3: N-Acetyl-D-mannosamine 6-phosphate <=> N-Acetylneuraminate 9-phosphate. N-Acetylneuraminate 9-phosphate + Orthophosphate <=> N-Acetyl-D-mannosamine 6-phosphate + Phosphoenolpyruvate + H2O (R04435, EC 2.5.1.56, 2.5.1.57). Catalysed by sialic acid synthase: NANS (139588866).
Step 4: N-Acetylneuraminate 9-phosphate => N-Acetylneuraminate. N-Acetylneuraminate 9-phosphate + H2O <=> N-Acetylneuraminate + Orthophosphate (R01805, EC 3.1.3.29). Catalysed by N-acylneuraminate-9-phosphatase: NANP (139591262).
Step 5: N-Acetylneuraminate <=> CMP-N-acetylneuraminate. CTP + N-Acetylneuraminate <=> Diphosphate + CMP-N-acetylneuraminate (R01117, EC 2.7.7.43). Catalysed by N-acylneuraminate/3-deoxy-D-glycero-D-galacto-nononate cytidylyltransferase: CMAS (139587899).
Step 6: CMP-N-acetylneuraminate => CMP-N-glycoloylneuraminate. Reaction R01115.

## Reaction sequence 2
Step 1: GDP-mannose => GDP-4-dehydro-6-deoxy-D-mannose. GDP-mannose <=> GDP-4-dehydro-6-deoxy-D-mannose + H2O (R00888, EC 4.2.1.47). Catalysed by GDPmannose 4,6-dehydratase: GMDS (139602825).
Step 2: GDP-4-dehydro-6-deoxy-D-mannose => GDP-L-fucose. GDP-L-fucose + NADP+ <=> GDP-4-dehydro-6-deoxy-D-mannose + NADPH + H+ (R05692, EC 1.1.1.271). Catalysed by GDP-L-fucose synthase: GFUS (139587516).

## Further reactions
* UDP-glucose => UDP-glucuronate. UDP-glucose + H2O + 2 NAD+ <=> UDP-glucuronate + 2 NADH + 2 H+ (R00286, EC 1.1.1.22). Catalysed by UDPglucose 6-dehydrogenase: UGDH (139592512).
* dTDP-glucose => dTDP-4-oxo-6-deoxy-D-glucose. dTDP-glucose <=> dTDP-4-oxo-6-deoxy-D-glucose + H2O (R06513, EC 4.2.1.46). Catalysed by dTDP-glucose 4,6-dehydratase: TGDS (139591836).
* D-Mannose 6-phosphate => 3-Deoxy-D-glycero-D-galacto-non-2-ulopyranosonate 9-phosphate. Phosphoenolpyruvate + D-Mannose 6-phosphate + H2O <=> 3-Deoxy-D-glycero-D-galacto-non-2-ulopyranosonate 9-phosphate + Orthophosphate (R11439, EC 2.5.1.132). Catalysed by sialic acid synthase: NANS.
* 3-Deoxy-D-glycero-D-galacto-non-2-ulopyranosonate => CMP-3-deoxy-D-glycero-D-galacto-non-2-ulopyranosonate. CTP + 3-Deoxy-D-glycero-D-galacto-non-2-ulopyranosonate <=> Diphosphate + CMP-3-deoxy-D-glycero-D-galacto-non-2-ulopyranosonate (R11441, EC 2.7.7.92). Catalysed by N-acylneuraminate/3-deoxy-D-glycero-D-galacto-nononate cytidylyltransferase: CMAS.
* D-Mannose 1-phosphate <=> GDP-mannose. GTP + D-Mannose 1-phosphate <=> Diphosphate + GDP-mannose (R00885, EC 2.7.7.13). Catalysed by mannose-1-phosphate guanylyltransferase: GMPPA (139593761), GMPPB (139596031).
* N-Glycoloyl-neuraminate <=> CMP-N-glycoloylneuraminate. CTP + N-Glycoloyl-neuraminate <=> Diphosphate + CMP-N-glycoloylneuraminate (R04215, EC 2.7.7.43). Catalysed by N-acylneuraminate/3-deoxy-D-glycero-D-galacto-nononate cytidylyltransferase: CMAS.
* Ferricytochrome b5 => Ferrocytochrome b5. NADH + 2 Ferricytochrome b5 <=> NAD+ + 2 Ferrocytochrome b5 + H+ (R00100, EC 1.6.2.2). Catalysed by cytochrome-b5 reductase: 139587888, CYB5R5 (139594533), CYB5R4 (139597916), CYB5R2 (139604217).
* N-Acetylneuraminate => N-Acetyl-D-mannosamine. N-Acetylneuraminate <=> N-Acetyl-D-mannosamine + Pyruvate (R01811, EC 4.1.3.3). Catalysed by N-acetylneuraminate lyase: NPL (139594210).
* D-Glucose 1-phosphate <=> UDP-glucose. UTP + D-Glucose 1-phosphate <=> Diphosphate + UDP-glucose (R00289, EC 2.7.7.9). Catalysed by UTP--glucose-1-phosphate uridylyltransferase: UGP2 (139588859).
* N-Acetyl-alpha-D-glucosamine 1-phosphate => UDP-N-acetyl-alpha-D-glucosamine. UTP + N-Acetyl-alpha-D-glucosamine 1-phosphate <=> Diphosphate + UDP-N-acetyl-alpha-D-glucosamine (R00416, EC 2.7.7.23). Catalysed by UDP-N-acetylglucosamine/UDP-N-acetylgalactosamine diphosphorylase: UAP1 (139594084), UAP1L1 (139603159).

The pathway described above: O-Antigen nucleotide sugar biosynthesis - Agelaius tricolor (tricolored blackbird)
KEGG pathway atrc00541
Class: Metabolism > Glycan biosynthesis and metabolism

## Modules complete in this genome
* CMP-Neu5Ac/Neu5Gc biosynthesis, animals, UDP-GlcNAc => CMP-Neu5Ac => CMP-Neu5Gc (M00955)
* GDP-L-Fuc biosynthesis, GDP-Man => GDP-L-Fuc (M01016)
